Pathway: Various types of N-glycan biosynthesis - Enoplosus armatus (old wife)
KEGG pathway earm00513
Organism: Enoplosus armatus (old wife) (Eukaryotes > Animals > Fishes > other Teleostei)
Derived from the reference map by orthology, which does not show that the pathway is active here.
Only part of this genome's gene assignments is listed here.
Class: Metabolism > Glycan biosynthesis and metabolism

Reactions:
(Glc)3 (GlcNAc)2 (Man)9 (PP-Dol)1 + Protein asparagine => Dolichyl diphosphate + (Glc)3 (GlcNAc)2 (Man)9 (Asn)1. Protein asparagine + G00008 <=> Dolichyl diphosphate + G00009 (R05976, EC 2.4.99.18). Catalysed by dolichyl-diphosphooligosaccharide---protein glycosyltransferase subunit 4: ost4 (139302548); dolichyl-diphosphooligosaccharide---protein glycosyltransferase: 139289949; dolichyl-diphosphooligosaccharide---protein glycosyltransferase subunit 1 (ribophorin I): rpn1 (139282642); dolichyl-diphosphooligosaccharide---protein glycosyltransferase subunit 2 (ribophorin II): rpn2 (139282547); dolichyl-diphosphooligosaccharide---protein glycosyltransferase subunit DAD1/OST2: dad1 (139296806); dolichyl-diphosphooligosaccharide---protein glycosyltransferase subunit DDOST/WBP1: ddost (139288950); dolichyl-diphosphooligosaccharide---protein glycosyltransferase subunit MAGT1/TUSC3: magt1 (139291245), tusc3 (139295074), 139307353; oligosaccharyltransferase complex subunit OSTC: ostc (139305771); transmembrane protein 258: tmem258 (139286562); dolichyl-diphosphooligosaccharide--protein glycosyltransferase subunit KCP2: krtcap2 (139290563).
(GlcNAc)2 (Man)9 (Asn)1 => (GlcNAc)2 (Man)8 (Asn)1. H2O + G00011 <=> D-Mannose + G10694 (R06722, EC 3.2.1.209). Catalysed by endoplasmic reticulum Man9GlcNAc2 1,2-alpha-mannosidase: man1b1b (139284516), man1b1a (139301448).
(GlcNAc)2 (Man)8 (Asn)1 => (GlcNAc)2 (Man)5 (Asn)1. G10694 + 3 H2O <=> G00012 + 3 D-Mannose (R12479, EC 3.2.1.113). Catalysed by mannosyl-oligosaccharide alpha-1,2-mannosidase: 139289890, man1a2 (139292377), man1a1 (139302135).
(GlcNAc)2 (Man)5 (Asn)1 => (GlcNAc)3 (Man)5 (Asn)1. UDP-N-acetyl-D-glucosamine + G00012 <=> UDP + G00013 (R05983, EC 2.4.1.101). Catalysed by alpha-1,3-mannosyl-glycoprotein beta-1,2-N-acetylglucosaminyltransferase: mgat1a (139290488), mgat1b (139299342).
(GlcNAc)3 (Man)5 (Asn)1 => (GlcNAc)3 (Man)3 (Asn)1. G00013 + 2 H2O <=> G00014 + 2 alpha-D-Mannose (R05984, EC 3.2.1.114). Catalysed by alpha-mannosidase II: man2a2 (139286549), man2a1 (139301225).
(GlcNAc)3 (Man)3 (Asn)1 => (GlcNAc)4 (Man)3 (Asn)1. UDP-N-acetyl-D-glucosamine + G00014 <=> UDP + G00015 (R05985, EC 2.4.1.143). Catalysed by alpha-1,6-mannosyl-glycoprotein beta-1,2-N-acetylglucosaminyltransferase: mgat2 (139302343), 139302529.
(GlcNAc)4 (Man)3 (Asn)1 => Core fucose. GDP-L-fucose + G00015 <=> GDP + Core fucose (R05988, EC 2.4.1.68). Catalysed by glycoprotein 6-alpha-L-fucosyltransferase: fut8b (139302391).
Core fucose => (Gal)2 (GlcNAc)4 (LFuc)1 (Man)3 (Asn)1. 2 UDP-D-galactose + Core fucose <=> 2 UDP + G00017 (R05989, EC 2.4.1.38). Catalysed by beta-1,4-galactosyltransferase 1: b4galt1l (139291119), 139304277; beta-1,4-galactosyltransferase 2: b4galt2 (139296379); beta-1,4-galactosyltransferase 3: b4galt3 (139289462), 139289892.
(GlcNAc)3 (Man)3 (Asn)1 => (GlcNAc)3 (LFuc)1 (Man)3 (Asn)1. GDP-L-fucose + G00014 <=> GDP + G10770 (R09319, EC 2.4.1.68). Catalysed by glycoprotein 6-alpha-L-fucosyltransferase: fut8b.
(Gal)1 (GlcNAc)3 (LFuc)1 (Man)3 (Asn)1 => (Gal)1 (GlcNAc)2 (LFuc)1 (Man)3 (Asn)1. G13057 + H2O <=> N-Acetyl-D-glucosamine + G13058 (R09323, EC 3.2.1.52). Catalysed by hexosaminidase: hexd (139303067).
UDP-N-acetyl-D-glucosamine + N-Acetyl-D-glucosaminyldiphosphodolichol <=> UDP + N,N'-Chitobiosyldiphosphodolichol (R05970, EC 2.4.1.141). Catalysed by beta-1,4-N-acetylglucosaminyltransferase: 139291531, alg13 (139292514); beta-1,4-N-acetylglucosaminyltransferase: alg14 (139304515).
GDP-D-mannose + N,N'-Chitobiosyldiphosphodolichol <=> GDP + G00003 (R05972, EC 2.4.1.142). Catalysed by beta-1,4-mannosyltransferase: alg1 (139299921).
GDP-D-mannose + G00003 <=> GDP + G00004 (R05973, EC 2.4.1.132). Catalysed by alpha-1,3/alpha-1,6-mannosyltransferase: alg2 (139290430).
UDP-N-acetyl-D-glucosamine + G00015 <=> UDP + G00020 (R05987, EC 2.4.1.145). Catalysed by alpha-1,3-mannosylglycoprotein beta-1,4-N-acetylglucosaminyltransferase A/B: mgat4b (139291376), mgat4a (139292398).
G00005 + GDP-D-mannose <=> G10526 + GDP (R06127, EC 2.4.1.131). Catalysed by alpha-1,2-mannosyltransferase: 139292329, alg11 (139306781).
G10526 + GDP-D-mannose <=> G00006 + GDP (R06128, EC 2.4.1.131). Catalysed by alpha-1,2-mannosyltransferase: 139292329, alg11.
GDP-D-mannose + G00004 <=> GDP + G00005 (R06238, EC 2.4.1.257). Catalysed by alpha-1,3/alpha-1,6-mannosyltransferase: alg2.
Dolichyl phosphate D-mannose + G00006 <=> Dolichyl phosphate + G10595 (R06258, EC 2.4.1.258). Catalysed by alpha-1,3-mannosyltransferase: alg3 (139296877).
Dolichyl phosphate D-mannose + G10596 <=> Dolichyl phosphate + G10597 (R06260, EC 2.4.1.260). Catalysed by alpha-1,6-mannosyltransferase: alg12 (139305232).
Dolichyl phosphate D-mannose + G10597 <=> Dolichyl phosphate + G00007 (R06261, EC 2.4.1.261). Catalysed by alpha-1,2-mannosyltransferase: alg9 (139295166).

Interactions and regulation (reference wiring, genes placed by orthology):
man1b1b/man1b1a is linked to man1a2/man1a1/139289890 [MAN1A_C] (relation type not given).
man1a2/man1a1/139289890 [MAN1A_C] is linked to mgat1a/mgat1b (relation type not given).
mgat1a/mgat1b is linked to man2a2/man2a1 (relation type not given).
man2a2/man2a1 is linked to mgat2/139302529 [MGAT2] (relation type not given).

Other genes on the map:
st3gal3a (139287536): N-acetyllactosaminide alpha-2,3-sialyltransferase (sialyltransferase 6) [K00781; EC 2.4.3.6]
st3gal3b (139296192): N-acetyllactosaminide alpha-2,3-sialyltransferase (sialyltransferase 6) [K00781; EC 2.4.3.6]
b4galnt4a (139286839): beta-1,4-N-acetylgalactosaminyltransferase 4 [K09657; EC 2.4.1.244]

Modules complete in this genome:
N-glycosylation by oligosaccharyltransferase (M00072)
